# Teichoic acid biosynthesis - Thermococcus sibiricus
KEGG pathway tsi00552
Organism: Thermococcus sibiricus (Prokaryotes > Archaea > Methanobacteriota > Thermococcus)
Derived from the reference map by orthology, which does not show that the pathway is active here.
Class: Metabolism > Glycan biosynthesis and metabolism

Teichoic acids (TAs) are a class of cell surface glycopolymers found in the cell wall of Gram-positive bacteria. They are anionic polymers consisting of glycerol phosphate (GroP) or ribitol phosphate (RboP) repeat units linked by phosphodiester bonds. There are two types of teichoic acids: wall teichoic acid (WTA), which is attached to peptidoglycan by a disaccharide linkage unit, and lipoteichoic acid (LTA), which is attached to the plasma membrane by the Glc-DAG anchor. The repat units of both WTA and LTA may further be modified by glycosyl residues and/or D-alanine esters, generating structural variations.

## Reactions
* CDP-glycerol + 4-O-[(2R)-1-Glycerophospho]-N-acetyl-beta-D-mannosaminyl-(1->4)-N-acetyl-alpha-D-glucosaminyl-diphospho-ditrans,octacis-undecaprenol => PolyGroP-WTA. n CDP-glycerol + 4-O-[(2R)-1-Glycerophospho]-N-acetyl-beta-D-mannosaminyl-(1->4)-N-acetyl-alpha-D-glucosaminyl-diphospho-ditrans,octacis-undecaprenol <=> n CMP + PolyGroP-WTA (R12861, EC 2.7.8.12). Catalysed by CDP-glycerol glycerophosphotransferase: TSIB_2020.
